AGORA2 Hafnia alvei HUMV 5920: Tyrosine metabolism
Organism: Hafnia alvei HUMV 5920
13 reactions and 16 genes.
Reactions are grouped by the subsystem they have in other AGORA2 strains.

1. 3-Hydroxyphenylacetate,NADH:oxygen oxidoreductase (3-hydroxylating) (3HPHACOX), EC 1.14.13.3
   3-Hydroxyphenylacetate + H+ + NADH + O2 -> (3,4-dihydroxyphenyl)acetate + H2O + NAD+  (cytoplasm)
   Genes: Hafnia_alvei_HUMV_5920__.RAST.CDS.2363

2. 3,4-dihydroxyphenylacetate 2,3-dioxygenase (DHPDO), EC 1.13.11.15
   (3,4-dihydroxyphenyl)acetate + O2 -> 5-Carboxymethyl-2-hydroxymuconate semialdehyde + H+  (cytoplasm)
   Genes: Hafnia_alvei_HUMV_5920__.RAST.CDS.2371

3. 4 carboxy 2 hydroxymuconate 6 semialdehyde dehydrogenase (4C2HM6SADH), EC 1.1.1.312
   5-Carboxymethyl-2-hydroxymuconate semialdehyde + H2O + NAD+ -> 5-Carboxymethyl-2-hydroxymuconate + 2 H+ + NADH  (cytoplasm)
   Genes: Hafnia_alvei_HUMV_5920__.RAST.CDS.2372 or Hafnia_alvei_HUMV_5920__.RAST.CDS.2373

4. 5 carboxymethyl 2 hydroxymuconate delta isomerase (5CM2HMUDI), EC 5.3.3.10
   5-Carboxymethyl-2-hydroxymuconate <-> 5-Carboxy-2-oxohept-3-enedioate  (cytoplasm)
   Genes: Hafnia_alvei_HUMV_5920__.RAST.CDS.2370

5. 5 carboxy 2 oxohept 3 enedioate decarboxylation (5C2O3EDDC), EC 4.1.1.68
   5-Carboxy-2-oxohept-3-enedioate + H+ -> 2-Hydroxyhepta-2-4-dienedioate + CO2  (cytoplasm)
   Genes: Hafnia_alvei_HUMV_5920__.RAST.CDS.2375 or Hafnia_alvei_HUMV_5920__.RAST.CDS.2374

6. 2-hydroxyhepta-2,4-diene-1,7-dioate isomerase (HHDDI), EC 4.1.1.68
   2-Hydroxyhepta-2-4-dienedioate <-> 2-Oxohept-3-ene-1,7-dioate  (cytoplasm)
   Genes: Hafnia_alvei_HUMV_5920__.RAST.CDS.2375 or Hafnia_alvei_HUMV_5920__.RAST.CDS.2374

7. 2-oxo-hept-3-ene-1,7-dioate hydratase (OHEDH), EC 4.2.1.-
   2-Oxohept-3-ene-1,7-dioate + H2O -> 2,4-Dihydroxyhept-2-enedioate  (cytoplasm)
   Genes: Hafnia_alvei_HUMV_5920__.RAST.CDS.2368

8. 2,4-dihydroxyhept-2-ene-1,7-dioic acid aldolase (DHEDAA), EC 4.1.2.52
   2,4-Dihydroxyhept-2-enedioate -> Pyruvate + Succinic semialdehyde  (cytoplasm)
   Genes: Hafnia_alvei_HUMV_5920__.RAST.CDS.2367

9. 4-hydroxyphenylacetate,nadh[c]:oxygen oxidoreductase (3-hydroxylating) (4HP34DHPD), EC 1.14.13.3
   4-hydroxyphenylacetate + H+ + NADH + O2 -> (3,4-dihydroxyphenyl)acetate + H2O + NAD+  (cytoplasm)
   Genes: Hafnia_alvei_HUMV_5920__.RAST.CDS.2363

10. prephenate dehydrogenase (PPND), EC 1.3.1.12
   NAD+ + Prephenate -> 3-(4-hydroxyphenyl)pyruvate + CO2 + NADH  (cytoplasm)
   Genes: Hafnia_alvei_HUMV_5920__.RAST.CDS.601

11. Tyrosine Transaminase (TYRTA), EC 2.6.1.1, 2.6.1.5, 2.6.1.57, 2.6.1.9
   2-Oxoglutarate + L-tyrosine <-> 3-(4-hydroxyphenyl)pyruvate + L-glutamate  (cytoplasm)
   Genes: Hafnia_alvei_HUMV_5920__.RAST.CDS.2646 or Hafnia_alvei_HUMV_5920__.RAST.CDS.4105 or Hafnia_alvei_HUMV_5920__.RAST.CDS.3061 or Hafnia_alvei_HUMV_5920__.RAST.CDS.1784 or (Hafnia_alvei_HUMV_5920__.RAST.CDS.47 and unknown gene)

12. PrephenateNADP+ oxidoreductase(decarboxylating) (PPND2), EC 1.3.1.13
   NADP+ + Prephenate -> 3-(4-hydroxyphenyl)pyruvate + CO2 + NADPH  (cytoplasm)
   Genes: Hafnia_alvei_HUMV_5920__.RAST.CDS.601

13. Tyramine:Oxygen Oxidoreductase (Deaminating) (Flavin-Containing) (Cytosol) (TYROXDAc), EC 1.4.3.21, 1.4.3.4, 1.4.9.2, 1.4.99.4
   H2O + O2 + Tyramine -> (4-hydroxyphenyl)acetaldehyde + Hydrogen peroxide + Ammonium  (cytoplasm)
   Genes: Hafnia_alvei_HUMV_5920__.RAST.CDS.1945

Genes: Hafnia_alvei_HUMV_5920__.RAST.CDS.2363, Hafnia_alvei_HUMV_5920__.RAST.CDS.2372, Hafnia_alvei_HUMV_5920__.RAST.CDS.2373, Hafnia_alvei_HUMV_5920__.RAST.CDS.2375, Hafnia_alvei_HUMV_5920__.RAST.CDS.2374, Hafnia_alvei_HUMV_5920__.RAST.CDS.2370, Hafnia_alvei_HUMV_5920__.RAST.CDS.2367, Hafnia_alvei_HUMV_5920__.RAST.CDS.2371, Hafnia_alvei_HUMV_5920__.RAST.CDS.2368, Hafnia_alvei_HUMV_5920__.RAST.CDS.601, Hafnia_alvei_HUMV_5920__.RAST.CDS.1945, Hafnia_alvei_HUMV_5920__.RAST.CDS.2646, Hafnia_alvei_HUMV_5920__.RAST.CDS.4105, Hafnia_alvei_HUMV_5920__.RAST.CDS.3061, Hafnia_alvei_HUMV_5920__.RAST.CDS.1784, Hafnia_alvei_HUMV_5920__.RAST.CDS.47